A KEGG organism pathway
Organism: Flaviflexus ciconiae (Prokaryotes > Bacteria > Actinomycetota > Flaviflexus)
Genes are placed on KEGG's reference pathway by orthology. The organism may not use every step.

Reactions
* Palmitoyl-CoA => trans-Hexadec-2-enoyl-CoA. Palmitoyl-CoA + FAD <=> trans-Hexadec-2-enoyl-CoA + FADH2 (R01279, EC 1.3.3.6). Catalysed by acyl-CoA oxidase: EJ997_09805.
* Tetradecanoyl-CoA => trans-Tetradec-2-enoyl-CoA. Tetradecanoyl-CoA + FAD <=> trans-Tetradec-2-enoyl-CoA + FADH2 (R03990, EC 1.3.3.6). Catalysed by acyl-CoA oxidase: EJ997_09805.
* Lauroyl-CoA => 2-trans-Dodecenoyl-CoA. Lauroyl-CoA + FAD <=> 2-trans-Dodecenoyl-CoA + FADH2 (R03857, EC 1.3.3.6). Catalysed by acyl-CoA oxidase: EJ997_09805.
* Decanoyl-CoA => trans-Dec-2-enoyl-CoA. Decanoyl-CoA + FAD <=> trans-Dec-2-enoyl-CoA + FADH2 (R04754, EC 1.3.3.6). Catalysed by acyl-CoA oxidase: EJ997_09805.
* Octanoyl-CoA => trans-Oct-2-enoyl-CoA. Octanoyl-CoA + FAD <=> trans-Oct-2-enoyl-CoA + FADH2 (R03777, EC 1.3.3.6). Catalysed by acyl-CoA oxidase: EJ997_09805.
* Hexanoyl-CoA => trans-Hex-2-enoyl-CoA. Hexanoyl-CoA + FAD <=> trans-Hex-2-enoyl-CoA + FADH2 (R04751, EC 1.3.3.6). Catalysed by acyl-CoA oxidase: EJ997_09805.
* 3-Oxohexanoyl-CoA <=> Butanoyl-CoA + Acetyl-CoA. Acetyl-CoA + Butanoyl-CoA <=> CoA + 3-Oxohexanoyl-CoA (R01177, EC 2.3.1.9). Catalysed by acetyl-CoA C-acetyltransferase: EJ997_09815.
* Butanoyl-CoA => Crotonoyl-CoA. Butanoyl-CoA + FAD <=> FADH2 + Crotonoyl-CoA (R01175, EC 1.3.3.6). Catalysed by acyl-CoA oxidase: EJ997_09805.
* Acetoacetyl-CoA <=> Acetyl-CoA. 2 Acetyl-CoA <=> CoA + Acetoacetyl-CoA (R00238, EC 2.3.1.9). Catalysed by acetyl-CoA C-acetyltransferase: EJ997_09815.
* Hexadecanoic acid <=> Palmitoyl-CoA. ATP + Hexadecanoic acid + CoA <=> AMP + Palmitoyl-CoA + Diphosphate (R01280, EC 6.2.1.3). Catalysed by long-chain-fatty-acid---CoA ligase: EJ997_01510, EJ997_05480, EJ997_06215, EJ997_09135.
* Oxidized rubredoxin => Reduced rubredoxin. 2 Reduced rubredoxin + NAD+ + H+ <=> 2 Oxidized rubredoxin + NADH (R02000, EC 1.18.1.3). Catalysed by 3-phenylpropionate/trans-cinnamate dioxygenase ferredoxin reductase component: EJ997_05775.

The pathway described above: Fatty acid degradation - Flaviflexus ciconiae
KEGG pathway flh00071
Class: Metabolism > Lipid metabolism

Modules complete in this genome
* beta-Oxidation, acyl-CoA synthesis (M00086)
